One subsystem of EMBL GEMs Amphibacillus xylanus NBRC 15112, a genome-scale metabolic model of Amphibacillus xylanus NBRC 15112: 35 reactions and 7 genes.
The model file names no subsystems; reactions are grouped by the subsystem or pathway that their identifiers have in BiGG, VMH, KEGG or MetaCyc, so a group may be only a fragment of its pathway.

1. Acyl-CoA dehydrogenase (butanoyl-CoA), EC 1.3.99.3
   Butanoyl-CoA + Flavin adenine dinucleotide oxidized ⇌ Crotonoyl-CoA + Flavin adenine dinucleotide reduced  (cytosol)

2. Acyl-CoA dehydrogenase (tetradecanoyl-CoA), EC 1.3.99.3
   Flavin adenine dinucleotide oxidized + Tetradecanoyl-CoA (n-C14:0CoA) ⇌ Flavin adenine dinucleotide reduced + Trans-Tetradec-2-enoyl-CoA  (cytosol)

3. 3-cis-2-trans-enoyl-CoA isomerase, EC 5.3.3.8
   Tetradecenoyl-CoA (n-C14:1CoA) ⇌ Trans-Tetradec-2-enoyl-CoA  (cytosol)
   Genes: WP_015010104.1

4. 3-hydroxyacyl-CoA dehydratase (3-hydroxytetradecanoyl-CoA), EC 4.2.1.74
   (S)-3-Hydroxytetradecanoyl-CoA ⇌ H2O + Trans-Tetradec-2-enoyl-CoA  (cytosol)

5. Acyl-CoA dehydrogenase (octadecanoyl-CoA)
   Flavin adenine dinucleotide oxidized + Stearoyl-CoA (n-C18:0CoA) ⇌ Flavin adenine dinucleotide reduced + Trans-Octadec-2-enoyl-CoA  (cytosol)

6. 3-cis-2-trans-enoyl-CoA isomerase, EC 5.3.3.8
   Octadecenoyl-CoA (n-C18:1CoA) ⇌ Trans-Octadec-2-enoyl-CoA  (cytosol)
   Genes: WP_015010104.1

7. 3-hydroxyacyl-CoA dehydratase (3-hydroxyoctadecanoyl-CoA), EC 4.2.1.134
   (S)-3-Hydroxyoctadecanoyl-CoA ⇌ H2O + Trans-Octadec-2-enoyl-CoA  (cytosol)

8. 3-cis-2-trans-enoyl-CoA isomerase, EC 5.3.3.8
   Hexadecenoyl-CoA (n-C16:1CoA) ⇌ Trans-Hexadec-2-enoyl-CoA  (cytosol)
   Genes: WP_015010104.1

9. 3-hydroxyacyl-CoA dehydratase (3-hydroxyhexadecanoyl-CoA), EC 4.2.1.74
   (S)-3-Hydroxyhexadecanoyl-CoA ⇌ H2O + Trans-Hexadec-2-enoyl-CoA  (cytosol)

10. 3-hydroxyacyl-CoA dehydrogenase (3-oxohexadecanoyl-CoA), EC 1.1.1.35
   (S)-3-Hydroxyhexadecanoyl-CoA + Nicotinamide adenine dinucleotide → 3-Oxohexadecanoyl-CoA + H+ + Nicotinamide adenine dinucleotide - reduced  (cytosol)
   Genes: WP_015010104.1

11. Acetyl-CoA C-acyltransferase (tetradecanoyl-CoA) (r), EC 2.3.1.9
   Acetyl-CoA + Tetradecanoyl-CoA (n-C14:0CoA) ⇌ 3-Oxohexadecanoyl-CoA + Coenzyme A  (cytosol)
   Genes: WP_015010052.1

12. 3-hydroxyacyl-CoA dehydrogenase (3-oxooctadecanoyl-CoA), EC 1.1.1.35
   (S)-3-Hydroxyoctadecanoyl-CoA + Nicotinamide adenine dinucleotide → 3-Oxooctadecanoyl-CoA + H+ + Nicotinamide adenine dinucleotide - reduced  (cytosol)
   Genes: WP_015010104.1

13. Acetyl-CoA acyltransferase (hexadecanoyl-CoA), (r)
   3-Oxooctadecanoyl-CoA + Coenzyme A ⇌ Acetyl-CoA + Palmitoyl-CoA (n-C16:0CoA)  (cytosol)
   Genes: WP_015010052.1

14. Acetyl-CoA C-acetyltransferase, EC 2.3.1.9
   2 Acetyl-CoA ⇌ Acetoacetyl-CoA + Coenzyme A  (cytosol)
   Genes: WP_015010052.1

15. 3-hydroxyacyl-CoA dehydrogenase (acetoacetyl-CoA), EC 1.1.1.35
   Acetoacetyl-CoA + H+ + Nicotinamide adenine dinucleotide - reduced ⇌ (S)-3-Hydroxybutanoyl-CoA + Nicotinamide adenine dinucleotide  (cytosol)

16. 3-hydroxyacyl-CoA dehydrogenase (acetoacetyl-CoA), EC 1.1.1.35
   (S)-3-Hydroxybutanoyl-CoA + Nicotinamide adenine dinucleotide → Acetoacetyl-CoA + H+ + Nicotinamide adenine dinucleotide - reduced  (cytosol)
   Genes: WP_015010104.1

17. Acetyl-CoA C-acyltransferase (butanoyl-CoA) (r), EC 2.3.1.9
   Acetyl-CoA + Butanoyl-CoA ⇌ 3-Oxohexanoyl-CoA + Coenzyme A  (cytosol)
   Genes: WP_015010052.1

18. 3-hydroxyacyl-CoA dehydrogenase (3-oxohexanoyl-CoA), EC 1.1.1.35
   3-Oxohexanoyl-CoA + H+ + Nicotinamide adenine dinucleotide - reduced ⇌ (S)-3-Hydroxyhexanoyl-CoA + Nicotinamide adenine dinucleotide  (cytosol)

19. 3-hydroxyacyl-CoA dehydrogenase (3-oxohexanoyl-CoA), EC 1.1.1.35
   (S)-3-Hydroxyhexanoyl-CoA + Nicotinamide adenine dinucleotide → 3-Oxohexanoyl-CoA + H+ + Nicotinamide adenine dinucleotide - reduced  (cytosol)
   Genes: WP_015010104.1

20. Acetyl-CoA C-acyltransferase (hexanoyl-CoA) (r), EC 2.3.1.9
   Acetyl-CoA + Hexanoyl-CoA (n-C6:0CoA) ⇌ 3-Oxooctanoyl-CoA + Coenzyme A  (cytosol)
   Genes: WP_015010052.1

21. 3-hydroxyacyl-CoA dehydrogenase (3-oxooctanoyl-CoA), EC 1.1.1.35
   3-Oxooctanoyl-CoA + H+ + Nicotinamide adenine dinucleotide - reduced ⇌ (S)-3-Hydroxyoctanoyl-CoA + Nicotinamide adenine dinucleotide  (cytosol)

22. 3-hydroxyacyl-CoA dehydrogenase (3-oxooctanoyl-CoA), EC 1.1.1.35
   (S)-3-Hydroxyoctanoyl-CoA + Nicotinamide adenine dinucleotide → 3-Oxooctanoyl-CoA + H+ + Nicotinamide adenine dinucleotide - reduced  (cytosol)
   Genes: WP_015010104.1

23. Acetyl-CoA C-acyltransferase (octanoyl-CoA) (r), EC 2.3.1.9
   Acetyl-CoA + Octanoyl-CoA (n-C8:0CoA) ⇌ 3-Oxodecanoyl-CoA + Coenzyme A  (cytosol)
   Genes: WP_015010052.1

24. 3-hydroxyacyl-CoA dehydrogenase (3-oxodecanoyl-CoA), EC 1.1.1.35
   3-Oxodecanoyl-CoA + H+ + Nicotinamide adenine dinucleotide - reduced ⇌ (S)-3-Hydroxydecanoyl-CoA + Nicotinamide adenine dinucleotide  (cytosol)

25. 3-hydroxyacyl-CoA dehydratase (3-hydroxydecanoyl-CoA), EC 4.2.1.74
   (S)-3-Hydroxydecanoyl-CoA ⇌ Trans-Dec-2-enoyl-CoA + H2O  (cytosol)

26. Acyl-CoA dehydrogenase (decanoyl-CoA), EC 1.3.99.3
   Decanoyl-CoA (n-C10:0CoA) + Flavin adenine dinucleotide oxidized ⇌ Trans-Dec-2-enoyl-CoA + Flavin adenine dinucleotide reduced  (cytosol)

27. 3-hydroxyacyl-CoA dehydrogenase (3-oxodecanoyl-CoA), EC 1.1.1.35
   (S)-3-Hydroxydecanoyl-CoA + Nicotinamide adenine dinucleotide → 3-Oxodecanoyl-CoA + H+ + Nicotinamide adenine dinucleotide - reduced  (cytosol)
   Genes: WP_015010104.1

28. Acetyl-CoA C-acyltransferase (dodecanoyl-CoA) (r), EC 2.3.1.9
   Acetyl-CoA + Dodecanoyl-CoA (n-C12:0CoA) ⇌ 3-Oxotetradecanoyl-CoA + Coenzyme A  (cytosol)
   Genes: WP_015010052.1

29. 3-hydroxyacyl-CoA dehydrogenase (3-oxotetradecanoyl-CoA), EC 1.1.1.35
   3-Oxotetradecanoyl-CoA + H+ + Nicotinamide adenine dinucleotide - reduced ⇌ (S)-3-Hydroxytetradecanoyl-CoA + Nicotinamide adenine dinucleotide  (cytosol)

30. 3-hydroxyacyl-CoA dehydrogenase (3-oxotetradecanoyl-CoA), EC 1.1.1.35
   (S)-3-Hydroxytetradecanoyl-CoA + Nicotinamide adenine dinucleotide → 3-Oxotetradecanoyl-CoA + H+ + Nicotinamide adenine dinucleotide - reduced  (cytosol)
   Genes: WP_015010104.1

31. Acetyl-CoA carboxylase, EC 6.4.1.2
   Acetyl-CoA + ATP + Bicarbonate → ADP + H+ + Malonyl-CoA + Phosphate  (cytosol)
   Genes: WP_015009665.1 and WP_015009666.1 and WP_015009908.1 and WP_015009909.1 and WP_015009995.1

32. Malonyl-CoA-ACP transacylase, EC 2.3.1.86
   Acyl carrier protein + Malonyl-CoA ⇌ Coenzyme A + Malonyl-[acyl-carrier protein]  (cytosol)

33. Acetyl-CoA C-acyltransferase (decanoyl-CoA) (r), EC 2.3.1.9
   3-Oxododecanoyl-CoA + Coenzyme A → Acetyl-CoA + Decanoyl-CoA (n-C10:0CoA)  (cytosol)
   Genes: WP_015010052.1

34. 3-hydroxyacyl-CoA dehydrogenase (3-oxododecanoyl-CoA), EC 1.1.1.35
   3-Oxododecanoyl-CoA + H+ + Nicotinamide adenine dinucleotide - reduced ⇌ (S)-3-Hydroxydodecanoyl-CoA + Nicotinamide adenine dinucleotide  (cytosol)

35. 3-hydroxyacyl-CoA dehydrogenase (3-oxododecanoyl-CoA), EC 1.1.1.35
   (S)-3-Hydroxydodecanoyl-CoA + Nicotinamide adenine dinucleotide → 3-Oxododecanoyl-CoA + H+ + Nicotinamide adenine dinucleotide - reduced  (cytosol)
   Genes: WP_015010104.1

Genes: WP_015010052.1, WP_015009665.1, WP_015009666.1, WP_015009908.1, WP_015009909.1, WP_015009995.1, WP_015010104.1

Subsystem: Membrane Lipid Metabolism